Pseudomonas putida B6-2

Carbohydrate-active enzymes of this genome, by CAZy family (locus or protein name [GenBank protein]).
Taxonomy ID: 1081940
Lineage: cellular organisms; Bacteria; Pseudomonadati; Pseudomonadota; Gammaproteobacteria; Pseudomonadales; Pseudomonadaceae; Pseudomonas; Pseudomonas putida group; Pseudomonas putida
Glycoside Hydrolases (GH) in 31 proteins; GlycosylTransferases (GT) in 42 proteins; Polysaccharide Lyases (PL) in 2 proteins; Carbohydrate Esterases (CE) in 4 proteins; Carbohydrate-Binding Modules (CBM) in 7 proteins

GH3
  KKK_21225 [ANC83396.1]
  KKK_16995 [ANC82614.1]
GH5
  KKK_19465 [ANC83057.1]
GH8
  KKK_06940 [ANC80758.1]
GH13
  KKK_04860 [ANC80361.1]
  KKK_04825 [ANC80354.1]
  KKK_04830 [ANC80355.1]
  KKK_13980 [ANC82063.1]
GH15
  KKK_04890 [ANC80367.1]
GH17
  KKK_19175 [ANC83007.1]
GH17+GT2
  KKK_19955 [ANC83152.1]
GH23
  KKK_17060 [ANC82627.1]
  KKK_27190 [ANC84497.1]
  KKK_16235 [ANC82485.1]
  KKK_08670 [ANC84860.1]
GH23+CBM50+CBM50
  KKK_04435 [ANC80284.1]
GH50
  KKK_26760 [ANC84411.1]
GH73
  KKK_10020 [ANC81337.1]
GH77
  KKK_04865 [ANC80362.1]
GH102
  KKK_23955 [ANC83893.1]
GH103
  KKK_23090 [ANC83735.1]
  KKK_23125 [ANC84966.1]
GH104
  KKK_05705 [ANC80523.1]
GH148
  KKK_13040 [ANC81891.1]
GH186
  KKK_24235 [ANC83946.1]
GHnc
  KKK_20980 [ANC83351.1]
  KKK_18025 [ANC82796.1]
  KKK_23120 [ANC83741.1]
GT2
  KKK_12155 [ANC81728.1]
  KKK_18675 [ANC82914.1]
  KKK_13935 [ANC82055.1]
  KKK_13015 [ANC81886.1]
  KKK_12990 [ANC81881.1]
  KKK_18680 [ANC82915.1]
  KKK_24230 [ANC83945.1]
  KKK_21810 [ANC83506.1]
  KKK_13005 [ANC81884.1]
  KKK_26280 [ANC84323.1]
  KKK_06930 (BcsA) [ANC80756.1]
GT2+GT4
  KKK_18685 [ANC82916.1]
GT4
  KKK_18635 [ANC82907.1]
  KKK_01070 [ANC79689.1]
  KKK_21390 [ANC83427.1]
  KKK_28530 [ANC84754.1]
  KKK_12995 [ANC81882.1]
  KKK_18630 [ANC82906.1]
  KKK_23785 [ANC83863.1]
  KKK_23810 [ANC83868.1]
  KKK_17095 [ANC82633.1]
GT4+GT4+GT4
  KKK_18725 [ANC82923.1]
GT5
  KKK_04875 [ANC80364.1]
GT9
  KKK_01060 [ANC79687.1]
  KKK_01065 [ANC79688.1]
GT19
  KKK_19835 [ANC83129.1]
GT26
  KKK_12985 [ANC81880.1]
GT28
  KKK_21555 (MurG) [ANC83459.1]
GT30
  KKK_23735 [ANC83853.1]
GT35
  KKK_24310 [ANC83961.1]
GT51
  KKK_24510 [ANC83999.1]
  KKK_24625 (MtgA) [ANC84020.1]
  KKK_22375 [ANC83605.1]
  KKK_03665 [ANC80146.1]
GT73
  KKK_13500 [ANC81976.1]
GT104
  KKK_18355 [ANC82854.1]
GT119
  KKK_21560 [ANC83460.1]
  KKK_23130 [ANC84965.1]
GT121
  KKK_23775 [ANC83861.1]
GTnc
  KKK_23795 [ANC83865.1]
PL5
  KKK_21840 (AlgL) [ANC83512.1]
PL7
  KKK_06190 [ANC80613.1]
CE4
  KKK_09570 [ANC81253.1]
  KKK_11310 [ANC81573.1]
  KKK_03900 [ANC80191.1]
CE11
  KKK_21525 [ANC83453.1]
CBM48+GH13
  KKK_04870 [ANC80363.1]
  KKK_04850 [ANC80359.1]
  KKK_04835 [ANC80356.1]
CBM50
  KKK_00485 [ANC79581.1]
  KKK_19750 [ANC83113.1]
  KKK_23600 [ANC83828.1]